L-lysine biosynthesis via DAP pathway in Candidatus Velamenicoccus archaeovorus

Class: Amino-acid biosynthesis. Proteins placed by automatic annotation (unreviewed entries).

Sub-pathway: (S)-tetrahydrodipicolinate from L-aspartate
Step 1 of 4: aspartate kinase (EC 2.7.2.4). Genes: BU251_04785 (A0A410P4K3)
  L-aspartate + ATP = 4-phospho-L-aspartate + ADP [RHEA:23776]
Step 3 of 4: 4-hydroxy-tetrahydrodipicolinate synthase (EC 4.3.3.7). Genes: dapA (BU251_05300, A0A410P4Q1)
  L-aspartate 4-semialdehyde + pyruvate = (2S,4S)-4-hydroxy-2,3,4,5-tetrahydrodipicolinate + H2O + H(+) [RHEA:34171]
Step 4 of 4: 4-hydroxy-tetrahydrodipicolinate reductase (EC 1.17.1.8). Genes: dapB (BU251_05295, A0A410P4T8)
  (S)-2,3,4,5-tetrahydrodipicolinate + NADP(+) + H2O = (2S,4S)-4-hydroxy-2,3,4,5-tetrahydrodipicolinate + NADPH + H(+) [RHEA:35331]
  (S)-2,3,4,5-tetrahydrodipicolinate + NAD(+) + H2O = (2S,4S)-4-hydroxy-2,3,4,5-tetrahydrodipicolinate + NADH + H(+) [RHEA:35323]

Sub-pathway: DL-2,6-diaminopimelate from LL-2,6-diaminopimelate
Step 1 of 1: diaminopimelate epimerase (EC 5.1.1.7). Genes: dapF (BU251_05305, A0A410P528)
  (2S,6S)-2,6-diaminopimelate = meso-2,6-diaminopimelate [RHEA:15393]

Sub-pathway: L-lysine from DL-2,6-diaminopimelate
Step 1 of 1: diaminopimelate decarboxylase (EC 4.1.1.20). Genes: lysA (BU251_05310, A0A410P4T1)
  meso-2,6-diaminopimelate + H(+) = L-lysine + CO2 [RHEA:15101]
